S-adenosylmethioninamine biosynthesis in Niallia nealsonii

Class: Amine and polyamine biosynthesis. Proteins placed by automatic annotation (unreviewed entries).

Sub-pathway: S-adenosylmethioninamine from S-adenosyl-L-methionine
Step 1 of 1: adenosylmethionine decarboxylase (EC 4.1.1.50). Genes: speD (CWS01_12450, A0A2N0Z177)
  S-adenosyl-L-methionine + H(+) = S-adenosyl 3-(methylsulfanyl)propylamine + CO2 [RHEA:15981]
